Lipoprotein biosynthesis (N-acyl transfer) in Qipengyuania marisflavi

Class: Protein modification. Proteins placed by automatic annotation (unreviewed entries).

Member: apolipoprotein N-acyltransferase (EC 2.3.1.269). Genes: lnt (FEV51_11265, A0A5S3P1J2)
  N-terminal S-1,2-diacyl-sn-glyceryl-L-cysteinyl-[lipoprotein] + a glycerophospholipid = N-acyl-S-1,2-diacyl-sn-glyceryl-L-cysteinyl-[lipoprotein] + a 2-acyl-sn-glycero-3-phospholipid + H(+) [RHEA:48228]
